TCA cycle, glyoxylate bypass in Thermoactinomyces vulgaris 2H

Genome GCF_005886755.1 (Bacilli); 2 of 2 orthologous groups present.

- AceA, Isocitrate lyase (COG2224; EC 4.1.3.1): FA954_RS12430 (WP_037994758.1, 426 aa)
- AceB, Malate synthase (COG2225; EC 2.3.3.9): FA954_RS12435 (WP_037994759.1, 528 aa)
